Pathway: Sulfur metabolism - Rhodoluna lacicola
KEGG pathway rla00920
Organism: Rhodoluna lacicola (Prokaryotes > Bacteria > Actinomycetota > Rhodoluna)
Projected from a reference pathway through KEGG orthologs, so not all of it need apply to this organism.
Class: Metabolism > Energy metabolism

[Cysteine biosynthesis, serine => cysteine (module M00021, complete in this genome)]
1. L-Serine => O-Acetyl-L-serine. L-Serine + Acetyl-CoA <=> O-Acetyl-L-serine + CoA (R00586, EC 2.3.1.30). Catalysed by serine O-acetyltransferase: Rhola_00009720.
2. O-Acetyl-L-serine + Hydrogen sulfide => L-Cysteine. O-Acetyl-L-serine + Hydrogen sulfide <=> L-Cysteine + Acetate (R00897, EC 2.5.1.47). Catalysed by cysteine synthase: Rhola_00009710.

[Further reactions]
* O-Succinyl-L-homoserine + Hydrogen sulfide => Succinate + L-Homocysteine. O-Succinyl-L-homoserine + Hydrogen sulfide <=> L-Homocysteine + Succinate (R01288, EC 2.5.1.-). Catalysed by O-succinylhomoserine sulfhydrylase: Rhola_00003510.
* Thiosulfate => Sulfite. Thiosulfate + Cyanide ion <=> Sulfite + Thiocyanate (R01931, EC 2.8.1.1). Catalysed by thiosulfate/3-mercaptopyruvate sulfurtransferase: Rhola_00007000.
* L-Homoserine => O-Succinyl-L-homoserine. Succinyl-CoA + L-Homoserine <=> CoA + O-Succinyl-L-homoserine (R01777, EC 2.3.1.46). Catalysed by homoserine O-acetyltransferase/O-succinyltransferase: Rhola_00009470.

[Modules complete in this genome]
* Cysteine biosynthesis, serine => cysteine (M00021)
